One subsystem of EMBL GEMs Streptomyces yerevanensis NRRL B 16943, a genome-scale metabolic model of Streptomyces yerevanensis NRRL B 16943: 7 reactions and 16 genes.
The model file names no subsystems; reactions are grouped by the subsystem or pathway that their identifiers have in BiGG, VMH, KEGG or MetaCyc, so a group may be only a fragment of its pathway.

1. Glycerol-3-phosphate dehydrogenase (FAD), EC 1.1.99.5
   FAD + Glycerol 3-phosphate → Dihydroxyacetone phosphate + FADH2  (cytosol)
   Genes: WP_033323335.1

2. Gamma-hydroxybutyrate dehydrogenase (NADPH), EC 1.1.1.-, 1.1.1.
   H+ + NADPH + Succinic semialdehyde ⇌ Gamma-hydroxybutyrate + NADP+  (cytosol)
   Genes: WP_033318779.1

3. Isobutyryl-CoA mutase, EC 5.4.99.13
   Butanoyl-CoA ⇌ Isobutyryl-CoA  (cytosol)
   Genes: WP_033325304.1 and WP_033329216.1

4. Inositol 2-dehydrogenase, EC 1.1.1.18
   Myo-Inositol + NAD+ → H+ + NADH + 2-Inosose  (cytosol)
   Genes: WP_033318226.1 or WP_033319231.1 or WP_033326756.1

5. 3-oxoacid CoA-transferase (Succinyl-CoA: acetoacetate), EC 2.8.3.5
   Acetoacetate + Succinyl-CoA → Acetoacetyl-CoA + Succinate  (cytosol)
   Genes: WP_033318019.1 or WP_051744344.1 or (WP_033324798.1 and WP_033326112.1) or (WP_033326110.1 and WP_051744344.1)

6. Fumarate reductase / succinate dehydrogenase (irreversible) (periplasmic, membrane potential dissipating)
   Menaquinone 8 [cytosol] + Succinate [cytosol] + 2 H+ [periplasm] → Fumarate [cytosol] + 2 H+ [cytosol] + Menaquinol 8 [cytosol]
   Genes: WP_033319081.1 and WP_033319082.1 and WP_078491651.1

7. Pyruvate,phosphate dikinase., EC 2.7.9.1
   ATP + Phosphate + Pyruvate → AMP + H+ + Phosphoenolpyruvate + Diphosphate  (cytosol)
   Genes: WP_051744692.1

Genes: WP_033319081.1, WP_033319082.1, WP_078491651.1, WP_033323335.1, WP_033318779.1, WP_033325304.1, WP_033329216.1, WP_033318226.1, WP_033319231.1, WP_033326756.1, WP_033318019.1, WP_051744344.1, WP_033324798.1, WP_033326112.1, WP_033326110.1, WP_051744692.1

Subsystem: Central Metabolism